Organism: Medicago truncatula
Source: MapMan bin assignment (PLAZA 5.0)

Genes assigned to this bin (1):
- Medtr1g045140

MapMan bin: Photosynthesis > photophosphorylation > cyclic electron flow > PGR5-PGRL1 complex > component PGR5
Identifier: 1.1.6.1.1
Parent bin: Photosynthesis > photophosphorylation > cyclic electron flow > PGR5-PGRL1 complex
